Coenzyme A biosynthesis in Lysinibacillus telephonicus

Class: Cofactor biosynthesis. Proteins placed by automatic annotation (unreviewed entries).

Sub-pathway: CoA from (R)-pantothenate
Step 1 of 5: pantothenate kinase (EC 2.7.1.33). Genes: coaX (EKG35_14980, A0A3S0JST5)
  (R)-pantothenate + ATP = (R)-4'-phosphopantothenate + ADP + H(+) [RHEA:16373]
Step 4 of 5: pantetheine-phosphate adenylyltransferase (EC 2.7.7.3). Genes: coaD (EKG35_03250, A0A431UW42)
  (R)-4'-phosphopantetheine + ATP + H(+) = 3'-dephospho-CoA + diphosphate [RHEA:19801]
Step 5 of 5: dephospho-CoA kinase (EC 2.7.1.24). Genes: coaE (EKG35_15105, A0A431UKD1)
  3'-dephospho-CoA + ATP = ADP + CoA + H(+) [RHEA:18245]
